Tricarboxylic acid cycle in Metallosphaera sedula DSM 5348

Class: Carbohydrate metabolism. Proteins placed by automatic annotation (unreviewed entries).

Sub-pathway: isocitrate from oxaloacetate
Step 1 of 2: citrate synthase (unknown stereospecificity) (EC 2.3.3.16); citrate (Si)-synthase (EC 2.3.3.1). Genes: Msed_0281 (A4YDF6), Msed_1522 (A4YGX6)
  oxaloacetate + acetyl-CoA + H2O = citrate + CoA + H(+) [RHEA:16845]

Not placed at a step:
Other members. Genes: Msed_1581 (A4YH34)
